One subsystem of Gut microbiome atlas model msp_0616, a genome-scale metabolic model of Prevotella buccae (metagenomic species pangenome msp_0616): 5 reactions.
The model file names no subsystems; reactions are grouped by the subsystem or pathway that their identifiers have in BiGG, VMH, KEGG or MetaCyc, so a group may be only a fragment of its pathway.

- Coenzyme F420 + H2 → Reduced coenzyme F420 in the cytosol. Hydrogen:(acceptor) oxidoreductase (EC 1.12.98.1), no gene assigned.
- H2O + Formylmethanofuran ⇌ Formate + Methanofuran in the cytosol. rxn07849 (EC 1.2.99.5), no gene assigned.
- ATP + D-fructose-6-phosphate → ADP + D-fructose-1,6-bisphosphate in the cytosol. ATP:D-fructose-6-phosphate 1-phosphotransferase (EC 2.7.1.11), no gene assigned.
- H2O + D-fructose-1,6-bisphosphate → Phosphate + H+ + D-fructose-6-phosphate in the cytosol. D-Fructose-1,6-bisphosphate 1-phosphohydrolase (EC 3.1.3.11), no gene assigned.
- D-fructose-1,6-bisphosphate ⇌ Glycerone-phosphate + Glyceraldehyde3-phosphate in the cytosol. D-Fructose-1,6-bisphosphate D-glyceraldehyde-3-phosphate-lyase (EC 4.1.2.13), no gene assigned.

Subsystem: Methane metabolism